Organism: Paenibacillus rigui. Proteins placed by automatic annotation (unreviewed entries).

Other members. Genes: shc (CF651_29225, A0A229UH89)

Pathway: hopanoid biosynthesis (secondary metabolite biosynthesis) in Paenibacillus rigui.
